Alpha-ribazole biosynthesis in Fulvimarina pelagi HTCC2506

Class: Nucleoside biosynthesis. Proteins placed by automatic annotation (unreviewed entries).

Sub-pathway: alpha-ribazole from 5,6-dimethylbenzimidazole
Step 1 of 2: nicotinate-nucleotide--dimethylbenzimidazole phosphoribosyltransferase (EC 2.4.2.21). Genes: cobT (FP2506_09331, Q0G5N0)
  5,6-dimethylbenzimidazole + nicotinate beta-D-ribonucleotide = alpha-ribazole 5'-phosphate + nicotinate + H(+) [RHEA:11196]
